A KEGG organism pathway
Organism: Chlamydia pecorum PV3056/3 (Prokaryotes > Bacteria > Chlamydiota > Chlamydia)
Genes are placed on KEGG's reference pathway by orthology. The organism may not use every step.

[Reactions]
Acetyl-CoA => Malonyl-CoA. ATP + Acetyl-CoA + HCO3- <=> ADP + Orthophosphate + Malonyl-CoA (R00742, EC 6.4.1.2). Catalysed by acetyl-CoA carboxylase, biotin carboxylase subunit: accC (CPE1_0560); acetyl-CoA carboxylase carboxyl transferase subunit alpha: accA (CPE1_0370); acetyl-CoA carboxylase carboxyl transferase subunit beta: accD (CPE1_0337); acetyl-CoA carboxylase biotin carboxyl carrier protein: accB (CPE1_0561).
Succinate <=> Fumarate. Quinone + Succinate <=> Hydroquinone + Fumarate (R02164, EC 1.3.5.1). Catalysed by succinate dehydrogenase flavoprotein subunit: sdhA (CPE1_0928); succinate dehydrogenase iron-sulfur subunit: sdhB (CPE1_0927); succinate dehydrogenase cytochrome b subunit: sdhC (CPE1_0929).
Fumarate <=> (S)-Malate. (S)-Malate <=> Fumarate + H2O (R01082, EC 4.2.1.2). Catalysed by fumarate hydratase, class II: fumC (CPE1_0717).
Oxaloacetate => (S)-Malate. (S)-Malate + NAD+ <=> Oxaloacetate + NADH + H+ (R00342, EC 1.1.1.37). Catalysed by malate dehydrogenase: mdhC (CPE1_0703).
Succinate => Succinyl-CoA. ATP + Succinate + CoA <=> ADP + Orthophosphate + Succinyl-CoA (R00405, EC 6.2.1.5). Catalysed by succinyl-CoA synthetase alpha subunit: sucD (CPE1_0755); succinyl-CoA synthetase beta subunit: sucC (CPE1_0756).
10-Formyltetrahydrofolate => 5,10-Methenyltetrahydrofolate. 5,10-Methenyltetrahydrofolate + H2O <=> 10-Formyltetrahydrofolate + H+ (R01655, EC 3.5.4.9). Catalysed by methylenetetrahydrofolate dehydrogenase (NADP+) / methenyltetrahydrofolate cyclohydrolase: folD (CPE1_0433).
5,10-Methenyltetrahydrofolate => 5,10-Methylenetetrahydrofolate. 5,10-Methylenetetrahydrofolate + NADP+ <=> 5,10-Methenyltetrahydrofolate + NADPH (R01220, EC 1.5.1.5). Catalysed by methylenetetrahydrofolate dehydrogenase (NADP+) / methenyltetrahydrofolate cyclohydrolase: folD.

The pathway described above: Carbon fixation pathways in prokaryotes - Chlamydia pecorum PV3056/3
KEGG pathway cpeo00720
Class: Metabolism > Energy metabolism
